One subsystem of 2041044.6 (emmamglass/ProbioticsAndWomensHealth), a genome-scale metabolic model of Eubacterium maltosivorans: 4 reactions and 11 genes.
The model file names no subsystems; reactions are grouped by the subsystem or pathway that their identifiers have in BiGG, VMH, KEGG or MetaCyc, so a group may be only a fragment of its pathway.
The model names genes by KEGG entries, such as vbc:C5Q97_18630. These are probably homologs, not this organism's own genes.

- 4-Carboxymuconolactone + H+ => 3-oxoadipate-enol-lactone + CO2 in the cytosol. 4-Carboxymuconolactone carboxy-lyase (EC 4.1.1.44), encoded by vbc:C5Q97_18630 or rsc:RCFBP_11121 or arf:AR1Y2_2158 or emt:CPZ25_012795.
- 3-oxoadipate-enol-lactone + H2O <=> 3-Oxoadipate + H+ in the cytosol. 4-Carboxymethylbut-3-en-4-olide enol-lactonohydrolase (EC 3.1.1.24), encoded by play:DNR44_016215 or pbf:CFX0092_A3472 or mip:AXH82_06675 or lke:WANG_0749 or bpf:BpOF4_16470.
- NADPH + H+ + Acetoacetyl-CoA <=> NADP + (S)-3-Hydroxybutyryl-CoA in the cytosol. (S)-3-Hydroxybutanoyl-CoA:NADP+ oxidoreductase (EC 1.1.1.157), encoded by emt:CPZ25_015205.
- cis,cis-Muconate + H+ <=> (+)-Muconolactone in the cytosol. 2,5-Dihydro-5-oxofuran-2-acetate lyase (decyclizing) (EC 5.5.1.1), encoded by far:ABE41_002780.

Genes: vbc:C5Q97_18630, rsc:RCFBP_11121, arf:AR1Y2_2158, emt:CPZ25_012795, play:DNR44_016215, pbf:CFX0092_A3472, mip:AXH82_06675, lke:WANG_0749, bpf:BpOF4_16470, emt:CPZ25_015205, far:ABE41_002780

Subsystem: Benzoate degradation